GDP-L-fucose biosynthesis via de novo pathway in Haloferula luteola

Class: Nucleotide-sugar biosynthesis. Proteins placed by automatic annotation (unreviewed entries).

Sub-pathway: GDP-L-fucose from GDP-alpha-D-mannose
Step 2 of 2: GDP-L-fucose synthase (EC 1.1.1.271). Genes: fcl (HNR46_001027, A0A840V0G3)
  GDP-beta-L-fucose + NADP(+) = GDP-4-dehydro-alpha-D-rhamnose + NADPH + H(+) [RHEA:18885]
